A KEGG organism pathway
Organism: Empedobacter haloabium (Prokaryotes > Bacteria > Betaproteobacteria > unclassified Telluria group)
The steps and any description are KEGG's general ones. This genome's genes are matched to them by orthology.

Reaction sequence 1
(1) L-Serine => O-Acetyl-L-serine. L-Serine + Acetyl-CoA <=> O-Acetyl-L-serine + CoA (R00586, EC 2.3.1.30). Catalysed by serine O-acetyltransferase: cysE (E7V67_009510), epsC (E7V67_016415).
(2) O-Acetyl-L-serine + Hydrogen sulfide => L-Cysteine. O-Acetyl-L-serine + Hydrogen sulfide <=> L-Cysteine + Acetate (R00897, EC 2.5.1.47). Catalysed by cysteine synthase: cysK (E7V67_001760).

Reaction sequence 2 (genes listed for only part of it)
(1) Sulfate <=> Adenylyl sulfate. ATP + Sulfate <=> Diphosphate + Adenylyl sulfate (R00529, EC 2.7.7.4). Catalysed by sulfate adenylyltransferase subunit 1: E7V67_007200; sulfate adenylyltransferase subunit 2: cysD (E7V67_007205).
(2) Adenylyl sulfate => 3'-Phosphoadenylyl sulfate. Reaction R00509. No gene is listed for this step.
(3) 3'-Phosphoadenylyl sulfate => Sulfite. Thioredoxin + 3'-Phosphoadenylyl sulfate <=> Thioredoxin disulfide + Sulfite + Adenosine 3',5'-bisphosphate (R02021, EC 1.8.4.8). Catalysed by phosphoadenosine phosphosulfate reductase: E7V67_007210.
(4) Sulfite <=> Hydrogen sulfide. Hydrogen sulfide + 3 NADP+ + 3 H2O <=> Sulfite + 3 NADPH + 3 H+ (R00858, EC 1.8.1.2). Catalysed by sulfite reductase (NADPH) flavoprotein alpha-component: E7V67_019690; sulfite reductase (NADPH) hemoprotein beta-component: E7V67_007220.

Reaction sequence 3 (genes listed for only part of it)
(1) S,S-Dimethyl-beta-propiothetin => 3-(Methylthio)propanoate. Reaction R10333. No gene is listed for this step.
(2) 3-(Methylthio)propanoate => 3-(Methylthio)propanoyl-CoA. ATP + 3-(Methylthio)propanoate + CoA <=> AMP + Diphosphate + 3-(Methylthio)propanoyl-CoA (R10820, EC 6.2.1.44). Catalysed by 3-(methylthio)propionyl---CoA ligase: E7V67_013565.
(3) 3-(Methylthio)propanoyl-CoA => 3-(Methylthio)acryloyl-CoA. 3-(Methylthio)propanoyl-CoA + Acceptor <=> 3-(Methylthio)acryloyl-CoA + Reduced acceptor (R11130, EC 1.3.99.41). Catalysed by 3-(methylsulfanyl)propanoyl-CoA dehydrogenase: E7V67_005865, E7V67_023740.
(4) 3-(Methylthio)acryloyl-CoA => Methanethiol + Acetaldehyde. Reaction R10936. No gene is listed for this step.

Further reactions
- Thiosulfate => Sulfate. Thiosulfate + 5 H2O + 8 Ferricytochrome c <=> 2 Sulfate + 8 Ferrocytochrome c + 10 H+ (R10151). Catalysed by L-cysteine S-thiosulfotransferase: soxA (E7V67_025495); L-cysteine S-thiosulfotransferase: soxX (E7V67_025510); sulfur-oxidizing protein SoxY: E7V67_025505; sulfur-oxidizing protein SoxZ: soxZ (E7V67_025500).
- Hydrogen sulfide => Sulfur. Hydrogen sulfide + 2 Ferricytochrome c <=> Sulfur + 2 Ferrocytochrome c + 2 H+ (R09499, EC 1.8.2.3). Catalysed by sulfide dehydrogenase [flavocytochrome c] flavoprotein chain: E7V67_025485; cytochrome subunit of sulfide dehydrogenase: E7V67_025490.
- Methanethiol => Hydrogen sulfide. Methanethiol + Oxygen + H2O <=> Hydrogen sulfide + Formaldehyde + Hydrogen peroxide (R01851, EC 1.8.3.4). Catalysed by methanethiol oxidase: E7V67_023200.
- Thiosulfate => Sulfite. Thiosulfate + Cyanide ion <=> Sulfite + Thiocyanate (R01931, EC 2.8.1.1). Catalysed by thiosulfate/3-mercaptopyruvate sulfurtransferase: E7V67_003685.
- L-Homoserine => O-Succinyl-L-homoserine. Succinyl-CoA + L-Homoserine <=> CoA + O-Succinyl-L-homoserine (R01777, EC 2.3.1.46). Catalysed by homoserine O-acetyltransferase/O-succinyltransferase: E7V67_003120; homoserine O-succinyltransferase/O-acetyltransferase: E7V67_021935.
- Alkanesulfonate => Sulfite. Alkanesulfonate + Reduced FMN + Oxygen <=> Aldehyde + FMN + Sulfite + H2O (R07210, EC 1.14.14.5). Catalysed by FMN reductase: ssuE (E7V67_016380); alkanesulfonate monooxygenase: ssuD (E7V67_016370).
- Methanesulfonic acid => Sulfite. Methanesulfonic acid + Reduced FMN + Oxygen <=> FMN + Sulfite + H2O + Formaldehyde (R10206, EC 1.14.14.34, 1.14.14.5). Catalysed by FMN reductase: ssuE; alkanesulfonate monooxygenase: ssuD.

Other genes on the map
- E7V67_016160: sulfate ABC transporter substrate-binding protein [K02048]
- E7V67_020960: sulfate ABC transporter substrate-binding protein [K23163]
- cysT (E7V67_020945): sulfate ABC transporter permease subunit CysT [K02046]
- cysW (E7V67_020940): sulfate ABC transporter permease subunit CysW [K02047]
- E7V67_020935: sulfate ABC transporter ATP-binding protein [K02045; EC 7.3.2.3]
- E7V67_001230: ABC transporter substrate-binding protein [K15553]
- E7V67_016375: sulfonate ABC transporter substrate-binding protein [K15553]
- E7V67_023835: sulfonate ABC transporter substrate-binding protein [K15553]
- E7V67_026945: ABC transporter substrate-binding protein [K15553]
- E7V67_026985: ABC transporter substrate-binding protein [K15553]
- E7V67_001240: ABC transporter permease [K15554]
- ssuC (E7V67_016365): aliphatic sulfonate ABC transporter permease SsuC [K15554]
- E7V67_026965: ABC transporter permease [K15554]
- E7V67_026970: ABC transporter permease [K15554]
- E7V67_026975: ABC transporter permease [K15554]
- E7V67_026980: ABC transporter permease [K15554]
- E7V67_001235: ABC transporter ATP-binding protein [K15555; EC 7.6.2.14]
- E7V67_016360: ATP-binding cassette domain-containing protein [K15555; EC 7.6.2.14]
- E7V67_026960: ABC transporter ATP-binding protein [K15555; EC 7.6.2.14]

Compounds on the reference map, across all species
Acetate; Succinate; 3'-Phosphoadenylyl sulfate; Adenosine 3',5'-bisphosphate; Sulfate; L-Serine; L-Methionine; Acetaldehyde; Sulfur; Sulfite; L-Cysteine; L-Homocysteine; Adenylyl sulfate; Taurine; L-Homoserine; Hydrogen sulfide; Thiosulfate; Methanethiol; Acrylic acid; Dimethyl sulfide; Propenoyl-CoA; O-Acetyl-L-serine; 3-Hydroxypropanoate; O-Succinyl-L-homoserine; 4-Methylthio-2-oxobutanoic acid; Trithionate; Tetrathionate; S-Methyl-L-methionine; 2-(Methylthio)ethanesulfonate; S,S-Dimethyl-beta-propiothetin; 3-(Methylthio)propanoate; Dimethyl sulfone; Dimethyl sulfoxide; Methanesulfonic acid; Alkanesulfonate; S-Sulfanylglutathione; Polysulfide; 3-(Methylthio)propanoyl-CoA; 3-(Methylthio)acryloyl-CoA; (2R)-2-Hydroxy-4-(methylsulfanyl)butanoate; (2R)-4-(Dimethylsulfaniumyl)-2-hydroxybutanoate; Protein-trisulfide; 3-Aminopropyl(dimethyl)sulfanium; 3-Dimethylsulfoniopropionaldehyde

This pathway is Sulfur metabolism - Empedobacter haloabium.
KEGG pathway ehb00920
Class: Metabolism > Energy metabolism

Sulfur is an essential element for life and the metabolism of organic sulfur compounds plays an important role in the global sulfur cycle. Sulfur occurs in various oxidation states ranging from +6 in sulfate to -2 in sulfide (H2S). Sulfate reduction can occur in both an energy consuming assimilatory pathway and an energy producing dissimilatory pathway. The assimilatory pathway, which is found in a wide range of organisms, produces reduced sulfur compounds for the biosynthesis of S-containing amino acids and does not lead to direct excretion of sulfide. In the dissimilatory pathway, which is restricted to obligatory anaerobic bacterial and archaeal lineages, sulfate (or sulfur) is the terminal electron acceptor of the respiratory chain producing large quantities of inorganic sulfide. Both pathways start from the activation of sulfate by reaction with ATP to form adenylyl sulfate (APS). In the assimilatory pathway APS is converted to 3'-phosphoadenylyl sulfate (PAPS) and then reduced to sulfite, and sulfite is further reduced to sulfide by the assimilatory sulfite reductase. In the dissimilatory pathway APS is directly reduced to sulfite, and sulfite is further reduced to sulfide by the dissimilatory sulfite reductase. The capacity for oxidation of sulfur is quite widespread among bacteria and archaea, comprising phototrophs and chemolithoautotrophs. The SOX (sulfur-oxidation) system is a well-known sulfur oxidation pathway and is found in both photosynthetic and non-photosynthetic sulfur-oxidizing bacteria. Green sulfur bacteria and purple sulfur bacteria carry out anoxygenic photosynthesis with reduced sulfur compounds such as sulfide and elemental sulfur, as well as thiosulfate (in some species with the SOX system), as the electron donor for photoautotrophic growth. In some chemolithoautotrophic sulfur oxidizers (such as Thiobacillus denitrificans), it has been suggested that dissimilatory sulfur reduction enzymes operate in the reverse direction, forming a sulfur oxidation pathway from sulfite to APS and then to sulfate.

Modules complete in this genome
- Cysteine biosynthesis, serine => cysteine (M00021)
- Sulfide oxidation, sulfide => sulfur (M00985)

Related pathways
- Glycine, serine and threonine metabolism; Cysteine and methionine metabolism; Propanoate metabolism; Methane metabolism; Other carbon fixation pathways
